Pathway: Sulfur relay system - Streptomyces phaeoluteigriseus
KEGG pathway sphw04122
Organism: Streptomyces phaeoluteigriseus (Prokaryotes > Bacteria > Actinomycetota > Streptomyces)
The steps and any description are KEGG's general ones. This genome's genes are matched to them by orthology.
Class: Genetic Information Processing > Folding, sorting and degradation

[Interactions and regulation (reference wiring, genes placed by orthology)]
  NFX46_31565 [iscS]/NFX46_07315 [iscS] activates NFX46_38340 [TST]/NFX46_09090 [TST].
  NFX46_35395 [moaD]/NFX46_37865 [moaD]/NFX46_38355 [moaD] binds moeZ.
  NFX46_35395 [moaD]/NFX46_37865 [moaD]/NFX46_38355 [moaD] activates NFX46_05990 [MOCS2B].
  NFX46_31565 [iscS]/NFX46_07315 [iscS] activates moeZ.

[Genes]
  NFX46_31565: cysteine desulfurase/sulfurtransferase TusA family protein [K04487; EC 2.8.1.7]
  NFX46_07315: cysteine desulfurase [K04487; EC 2.8.1.7]
  NFX46_38340: sulfurtransferase [K01011; EC 2.8.1.1, 2.8.1.2]
  NFX46_09090: sulfurtransferase [K01011; EC 2.8.1.1, 2.8.1.2]
  mnmA (NFX46_07325): tRNA 2-thiouridine(34) synthase MnmA [K00566; EC 2.8.1.13]
  NFX46_05990: molybdenum cofactor biosynthesis protein MoaE [K03635; EC 2.8.1.12]
  moaA (NFX46_29735): GTP 3',8-cyclase MoaA [K03639; EC 4.1.99.22]
  NFX46_35395: MoaD/ThiS family protein [K03636]
  NFX46_37865: MoaD/ThiS family protein [K03636]
  NFX46_38355: MoaD/ThiS family protein [K03636]
  moeZ (NFX46_05880): adenylyltransferase/sulfurtransferase MoeZ [K21147; EC 2.7.7.80, 2.7.7.-, 2.8.1.11, 2.8.1.-]
  moaC (NFX46_36890): cyclic pyranopterin monophosphate synthase MoaC [K03637; EC 4.6.1.17]
  thiS (NFX46_31340): sulfur carrier protein ThiS [K03154]
  NFX46_35390: cysteine synthase [K21148; EC 2.5.1.113]
  NFX46_35400: M67 family metallopeptidase [K21140; EC 3.13.1.6]
